# Secondary bile acid biosynthesis - Sphingobium indicum UT26S
KEGG pathway sjp00121
Organism: Sphingobium indicum UT26S (Prokaryotes > Bacteria > Alphaproteobacteria > Sphingobium)
Projected from a reference pathway through KEGG orthologs, so not all of it need apply to this organism.
Class: Metabolism > Lipid metabolism

The secondary bile acids are derived from the primary bile acids by the enzymatic action of intestinal bacteria through the process of deconjugation and dehydroxylation. The secondary bile acids in humans include deoxycholic acid and lithocholic acid, formed from the 7alpha-dehydroxylation of cholic acid and chenodeoxycholic acid, respectively.

Genes:
* SJA_C2-03890: putative acyl-CoA ligase [K15868; EC 6.2.1.7]
* SJA_C2-04050: putative acid-CoA ligase [K15868; EC 6.2.1.7]
